Organism: Apibacter muscae. Proteins placed by automatic annotation (unreviewed entries).

Sub-pathway: N(2)-acetyl-L-ornithine from L-glutamate
Step 2 of 4: acetylglutamate kinase (EC 2.7.2.8). Genes: argB (ETU09_01975, A0A563DI60)
  N-acetyl-L-glutamate + ATP = N-acetyl-L-glutamyl 5-phosphate + ADP [RHEA:14629]
Step 3 of 4: N-acetyl-gamma-glutamyl-phosphate reductase (EC 1.2.1.38). Genes: argC (ETU09_01950, A0A563DIX7)
  N-acetyl-L-glutamate 5-semialdehyde + phosphate + NADP(+) = N-acetyl-L-glutamyl 5-phosphate + NADPH + H(+) [RHEA:21588]

Sub-pathway: carbamoyl phosphate from bicarbonate
Step 1 of 1: carbamoyl-phosphate synthase (glutamine-hydrolyzing) (EC 6.3.5.5). Genes: carA (ETU09_00810, A0A563DK42)
  hydrogencarbonate + L-glutamine + 2 ATP + H2O = carbamoyl phosphate + L-glutamate + 2 ADP + phosphate + 2 H(+) [RHEA:18633]
  L-glutamine + H2O = L-glutamate + NH4(+) [RHEA:15889]
Step 1 of 1: carbamoyl-phosphate synthase (glutamine-hydrolyzing) (EC 6.3.5.5); carbamoyl-phosphate synthase (ammonia) (EC 6.3.4.16). Genes: carB (ETU09_00805, A0A563DL90)
  hydrogencarbonate + L-glutamine + 2 ATP + H2O = carbamoyl phosphate + L-glutamate + 2 ADP + phosphate + 2 H(+) [RHEA:18633]
  hydrogencarbonate + NH4(+) + 2 ATP = carbamoyl phosphate + 2 ADP + phosphate + 2 H(+) [RHEA:18029]

Sub-pathway: L-arginine from L-ornithine and carbamoyl phosphate
Step 3 of 3: argininosuccinate lyase (EC 4.3.2.1). Genes: argH (ETU09_01985, A0A563DIC8)
  2-(N(omega)-L-arginino)succinate = fumarate + L-arginine [RHEA:24020]

Not placed at a step:
Member: N-succinylornithine carbamoyltransferase (EC 2.1.3.11). Genes: argF' (ETU09_01965, A0A563DI02)
  N(2)-succinyl-L-ornithine + carbamoyl phosphate = N(2)-succinyl-L-citrulline + phosphate + H(+) [RHEA:25884]
Other members. Genes: argG (ETU09_01945, A0A563DIS5)

Pathway: L-arginine biosynthesis (amino-acid biosynthesis) in Apibacter muscae.
